N(7)-methylguanine-tRNA biosynthesis in Phyllostomus discolor

Class: tRNA modification. Proteins placed by automatic annotation (unreviewed entries).

Member: tRNA (guanine(46)-N(7))-methyltransferase (EC 2.1.1.33). Genes: METTL1 (A0A6J2N668)
  guanosine(46) in tRNA + S-adenosyl-L-methionine = N(7)-methylguanosine(46) in tRNA + S-adenosyl-L-homocysteine [RHEA:42708]
Other members. Genes: WDR4 (A0A6J2KZ12)
